D-ribose degradation in Falsiruegeria mediterranea M17

Class: Carbohydrate metabolism. Proteins placed by automatic annotation (unreviewed entries).

Sub-pathway: D-ribose 5-phosphate from beta-D-ribopyranose
Step 2 of 2: ribokinase (EC 2.7.1.15). Genes: rbsK (TRM7615_00508, A0A2R8C3N0)
  D-ribose + ATP = D-ribose 5-phosphate + ADP + H(+) [RHEA:13697]
